One subsystem of Hypericibacter-adhaerens (paromita98/RECONSTRUCTION-OF-GENOME-SCALE-METABOLIC-MODEL), a genome-scale metabolic model of Hypericibacter adhaerens: 7 reactions and 9 genes.

1. L-Cysteine hydrogen-sulfide-lyase (deaminating; pyruvate-forming), EC 4.4.1.1, 4.2.1.15
   H2O + L-Cysteine → H+ + Pyruvate + NH3 + H2S  (cytosol)
   Genes: NZ_CP042582_1_2001682_2000567 or NZ_CP042582_1_2053020_2051755 or NZ_CP042582_1_2345507_2344350 or NZ_CP042582_1_3045948_3047219 or NZ_CP042582_1_3414638_3413553 or NZ_CP042582_1_4412804_4411545 or NZ_CP042582_1_4787414_4786149 or NZ_CP042582_1_4916382_4915231

2. L-Cystine L-Cysteine-lyase (deaminating), EC 4.4.1.1, 4.2.1.15
   H2O + L-Cystine ⇌ Pyruvate + NH3 + Thiocysteine  (cytosol)
   Genes: NZ_CP042582_1_2001682_2000567 or NZ_CP042582_1_2053020_2051755 or NZ_CP042582_1_2345507_2344350 or NZ_CP042582_1_3045948_3047219 or NZ_CP042582_1_3414638_3413553 or NZ_CP042582_1_4412804_4411545 or NZ_CP042582_1_4787414_4786149 or NZ_CP042582_1_4916382_4915231

3. Cystathionine L-homocysteine-lyase (deaminating), EC 4.4.1.13, 4.4.1.6, 4.4.1.8
   H2O + Cystathionine → Pyruvate + NH3 + Homocysteine  (cytosol)
   Genes: NZ_CP042582_1_2762627_2763820

4. Selenocystathionine L-homocysteine-lyase (deaminating), EC 4.4.1.13, 4.4.1.6, 4.4.1.8
   H2O + Selenocystathionine → Pyruvate + NH3 + Selenohomocysteine  (cytosol)
   Genes: NZ_CP042582_1_2762627_2763820

5. S-Alkyl-L-cysteine alkylthiol-lyase (deaminating), EC 4.4.1.13, 4.4.1.6, 4.4.1.8
   H2O + H+ + S-Alkyl-L-cysteine → Pyruvate + NH3 + Alkyl thiol  (cytosol)
   Genes: NZ_CP042582_1_2762627_2763820

6. RS-CH2-CH(NH3+)COO- thiol-lyase (deaminating), EC 4.4.1.13, 4.4.1.6, 4.4.1.8
   H2O + H+ + S-Aryl-L-cysteine → Pyruvate + NH3 + RSH  (cytosol)
   Genes: NZ_CP042582_1_2762627_2763820

7. L-cystathionine L-homocysteine-lyase (deaminating; pyruvate-forming), EC 4.4.1.13, 4.4.1.6, 4.4.1.8
   H2O + (2R)-2-azaniumyl-4-{[(2R)-2-azaniumyl-2-carboxylatoethyl]sulfanyl}butanoate → Pyruvate + NH3 + Homocysteine  (cytosol)
   Genes: NZ_CP042582_1_2762627_2763820

Genes: NZ_CP042582_1_2001682_2000567, NZ_CP042582_1_2053020_2051755, NZ_CP042582_1_2345507_2344350, NZ_CP042582_1_3045948_3047219, NZ_CP042582_1_3414638_3413553, NZ_CP042582_1_4412804_4411545, NZ_CP042582_1_4787414_4786149, NZ_CP042582_1_4916382_4915231, NZ_CP042582_1_2762627_2763820

Subsystem: glucosinolate biosynthesis from tryptophan